# Bradi2g21067 targets (part 2 of 2)

Organism: Brachypodium distachyon
Source: PlantRegMap
Method: promoter scan with the factor's binding motif, no further support

Genes with the motif in their promoter, continued:
Bradi4g21092, Bradi2g13500, Bradi2g09231, Bradi1g46910, Bradi2g00052, Bradi3g06310, Bradi3g04880, Bradi4g20817, Bradi1g56510, Bradi3g10680, Bradi1g06650, Bradi2g07530, Bradi1g32720, Bradi4g18369, Bradi3g05685, Bradi2g02630, Bradi3g09452, Bradi4g36180, Bradi2g47367, Bradi2g00783, Bradi3g02890, Bradi4g01825, Bradi2g20430, Bradi1g32287, Bradi3g16132,
Bradi5g10117, Bradi2g14890, Bradi2g08177, Bradi1g52554, Bradi3g46390, Bradi1g40206, Bradi4g21861, Bradi4g36535, Bradi5g02320, Bradi5g01193, Bradi1g59056, Bradi3g38070, Bradi2g39895, Bradi4g26227, Bradi3g16775, Bradi3g04737, Bradi2g10311, Bradi4g45200, Bradi3g55767, Bradi3g04790, Bradi4g11137, Bradi4g40327, Bradi1g02870, Bradi3g22046, Bradi3g02840,
Bradi4g35382, Bradi3g17405, Bradi1g36441, Bradi3g18070, Bradi4g08997, Bradi5g20910, Bradi3g02036, Bradi4g05350, Bradi1g01338, Bradi1g30630, Bradi1g25647, Bradi2g22269, Bradi2g58317, Bradi4g43133, Bradi4g33100, Bradi1g47367, Bradi2g22581, Bradi4g10500, Bradi1g18565, Bradi4g30240, Bradi4g04725, Bradi1g61286, Bradi2g21370, Bradi2g03597, Bradi1g57293,
Bradi2g31220, Bradi2g27936, Bradi4g11614, Bradi1g07717, Bradi5g07655, Bradi2g13157, Bradi5g20510, Bradi1g26020, Bradi2g16460, Bradi3g06840, Bradi2g48635, Bradi4g02030, Bradi4g20750, Bradi4g18961, Bradi3g17398, Bradi3g15820, Bradi3g32400, Bradi2g00461, Bradi5g08853, Bradi4g39210, Bradi3g13460, Bradi4g38575, Bradi1g25670, Bradi3g40759, Bradi1g60692,
Bradi1g41860, Bradi5g25200, Bradi2g34167, Bradi3g29112, Bradi4g23730, Bradi4g08880, Bradi1g60150, Bradi3g19910, Bradi2g14770, Bradi1g18695, Bradi1g45660, Bradi3g15952, Bradi1g48460, Bradi1g73096, Bradi2g20612, Bradi3g47015, Bradi2g10230, Bradi1g68375, Bradi5g03127, Bradi4g04916, Bradi3g13590, Bradi4g40727, Bradi2g28212, Bradi4g40054, Bradi2g60252,
Bradi1g19170, Bradi3g22733, Bradi2g09095, Bradi1g67920, Bradi1g29990, Bradi2g17840, Bradi5g09988, Bradi1g52340, Bradi3g01870, Bradi1g58660, Bradi3g43070, Bradi4g05550, Bradi2g30530, Bradi3g28747, Bradi4g35680, Bradi4g21649, Bradi5g15523, Bradi5g20677, Bradi5g26070, Bradi5g08624, Bradi1g58911, Bradi2g59720, Bradi1g66645, Bradi4g06567, Bradi1g52250,
Bradi1g40435, Bradi3g48042, Bradi1g32475, Bradi3g32256, Bradi5g00313, Bradi1g60770, Bradi2g01135, Bradi2g03710, Bradi3g59260, Bradi4g11900, Bradi5g00770, Bradi3g35617, Bradi2g10681, Bradi3g09414, Bradi1g38010, Bradi1g56086, Bradi3g40370, Bradi4g10077, Bradi2g05890, Bradi1g48842, Bradi2g13145, Bradi1g56530, Bradi3g23380, Bradi2g52820, Bradi2g50830,
Bradi1g47277, Bradi4g15150, Bradi3g47955, Bradi2g27868, Bradi4g23935, Bradi1g46891, Bradi1g26215, Bradi1g45170, Bradi3g14783, Bradi1g34180, Bradi2g53880, Bradi2g60542, Bradi3g60762, Bradi2g22540, Bradi2g28143, Bradi2g31075, Bradi2g40880, Bradi2g05226, Bradi3g17590, Bradi4g16980, Bradi1g17220, Bradi1g08872, Bradi4g44320, Bradi2g54595, Bradi3g33287,
Bradi5g03201, Bradi5g27414, Bradi4g30325, Bradi3g45850, Bradi2g10980, Bradi1g65060, Bradi3g39276, Bradi1g62037, Bradi4g20665, Bradi2g35625, Bradi3g44143, Bradi3g20640, Bradi4g01630, Bradi3g00066, Bradi4g38750, Bradi5g02405, Bradi4g28435, Bradi2g57440, Bradi1g59080, Bradi3g14035, Bradi1g20190, Bradi3g16522, Bradi2g21396, Bradi1g01460, Bradi2g35300,
Bradi5g24873, Bradi3g31410, Bradi5g15010, Bradi3g27210, Bradi5g07310, Bradi2g02519, Bradi3g38470, Bradi1g52040, Bradi4g33590, Bradi1g09133, Bradi4g42087, Bradi1g46804, Bradi4g25510, Bradi5g23947, Bradi1g24170, Bradi2g18339, Bradi1g05276, Bradi2g31611, Bradi2g04637, Bradi3g38010, Bradi4g23511, Bradi3g56780, Bradi1g36200, Bradi4g06810, Bradi4g42037,
Bradi2g62360, Bradi1g50990, Bradi1g33290, Bradi1g47040, Bradi1g44422, Bradi1g48935, Bradi3g41420, Bradi1g33700, Bradi2g04040, Bradi1g55055, Bradi5g10050, Bradi5g01389, Bradi3g26780, Bradi1g56823, Bradi4g35570, Bradi1g51720, Bradi1g06620, Bradi1g68697, Bradi1g04145, Bradi1g66670, Bradi1g04245, Bradi3g13431, Bradi1g28260, Bradi1g36371, Bradi1g47700,
Bradi1g33171, Bradi4g25797, Bradi4g26690, Bradi4g40675, Bradi1g06867, Bradi1g65800, Bradi4g18950, Bradi3g02032, Bradi2g00860, Bradi1g48740, Bradi1g58271, Bradi1g65281, Bradi1g02165, Bradi2g50973, Bradi5g13760, Bradi1g47767, Bradi5g14550, Bradi4g43322, Bradi1g75460, Bradi1g54770, Bradi3g40221, Bradi1g09020, Bradi4g29008, Bradi2g02432, Bradi3g06915,
Bradi1g21964, Bradi3g02606, Bradi2g00610, Bradi5g00220, Bradi3g00900, Bradi1g06638, Bradi3g59988, Bradi1g64250, Bradi3g54135, Bradi1g23836, Bradi5g25780, Bradi5g08273, Bradi4g44190, Bradi2g20640, Bradi1g53730, Bradi4g39576, Bradi2g20590, Bradi5g12303, Bradi1g33502, Bradi2g40660, Bradi2g07911, Bradi3g17930, Bradi4g11880, Bradi4g26125, Bradi1g01670,
Bradi1g59700, Bradi1g08740, Bradi3g03780, Bradi3g04181, Bradi1g66323, Bradi1g04470, Bradi1g71770, Bradi1g63000, Bradi1g00410, Bradi4g36660, Bradi3g01887, Bradi2g42010, Bradi4g26062, Bradi4g21756, Bradi3g13636, Bradi3g52807, Bradi1g49810, Bradi3g30680, Bradi1g44190, Bradi3g34910, Bradi3g02077, Bradi2g35167, Bradi1g58715, Bradi4g02587, Bradi3g51820,
Bradi4g08420, Bradi2g51565, Bradi1g62277, Bradi1g31130, Bradi1g48140, Bradi4g10105, Bradi4g24990, Bradi3g33728, Bradi3g38290, Bradi3g52006, Bradi1g59190, Bradi4g43390, Bradi4g16600, Bradi3g04552, Bradi1g72250, Bradi2g39706, Bradi4g41050, Bradi2g16896, Bradi1g48800, Bradi4g42535, Bradi3g42970, Bradi3g01150, Bradi3g33900, Bradi1g68255, Bradi4g02400,
Bradi3g56540, Bradi4g03750, Bradi1g25487, Bradi1g05180, Bradi3g12925, Bradi3g09915, Bradi1g58857, Bradi4g28150, Bradi3g29504, Bradi4g39000, Bradi3g31760, Bradi5g12285, Bradi2g39120, Bradi2g24971, Bradi4g03150, Bradi4g24731, Bradi1g20900, Bradi1g31400, Bradi3g03350, Bradi4g14033, Bradi5g02745, Bradi2g53970, Bradi1g42449, Bradi2g36370, Bradi3g22580,
Bradi3g28648, Bradi3g16610, Bradi1g35860, Bradi5g03477, Bradi4g34207, Bradi4g02293, Bradi4g26487, Bradi4g26480, Bradi3g16103, Bradi5g13550, Bradi4g44050, Bradi4g10180, Bradi2g38839, Bradi4g31640, Bradi2g19997, Bradi3g58600, Bradi2g53590, Bradi5g26100, Bradi3g16106, Bradi2g59890, Bradi4g25950, Bradi3g05977, Bradi3g40720, Bradi5g15810, Bradi3g43510,
Bradi3g41866, Bradi4g10393, Bradi4g10074, Bradi1g16760, Bradi3g15150, Bradi4g34780, Bradi1g06002, Bradi4g43690, Bradi1g48960, Bradi2g60770, Bradi5g17440, Bradi2g31083, Bradi1g66262, Bradi1g70480, Bradi1g17990, Bradi2g27434, Bradi3g15301, Bradi1g35612, Bradi1g77280, Bradi2g14670, Bradi4g32583, Bradi2g61710, Bradi3g53233, Bradi2g62450, Bradi1g19350,
Bradi4g13584, Bradi1g67775, Bradi5g03436, Bradi3g09412, Bradi3g54760, Bradi2g36672, Bradi3g06440, Bradi5g16690, Bradi5g23500, Bradi1g08639, Bradi1g55354, Bradi4g07650, Bradi3g05115, Bradi1g52480, Bradi3g32251, Bradi2g20165, Bradi5g03746, Bradi1g17360, Bradi3g17147, Bradi2g32240, Bradi1g77710, Bradi2g10756, Bradi4g02786, Bradi1g46780, Bradi4g11121,
Bradi4g40920, Bradi4g26625, Bradi4g37028, Bradi4g13529, Bradi1g23180, Bradi4g11920, Bradi1g03196, Bradi5g09690, Bradi4g31910, Bradi1g08871, Bradi5g14341, Bradi1g54977, Bradi4g33168, Bradi1g64470, Bradi1g18970, Bradi4g43750, Bradi1g36690, Bradi1g32757, Bradi2g60515, Bradi1g16920, Bradi3g42730, Bradi2g40800, Bradi3g48020, Bradi2g37675, Bradi3g37020,
Bradi1g73100, Bradi1g04490, Bradi4g07458, Bradi1g20890, Bradi1g03550, Bradi3g09410, Bradi5g24130, Bradi3g37160, Bradi5g09323, Bradi1g51807, Bradi1g45607, Bradi1g33710, Bradi4g14891, Bradi2g23134, Bradi3g54460, Bradi2g39517, Bradi5g21570, Bradi2g34460, Bradi1g58951, Bradi1g03100, Bradi4g08090, Bradi1g74270, Bradi2g17213, Bradi2g08823, Bradi4g04150,
Bradi3g27090, Bradi2g54260, Bradi4g42000, Bradi3g36050, Bradi4g21086, Bradi2g37865, Bradi1g32610, Bradi2g03390, Bradi2g25590, Bradi1g61730, Bradi5g13202, Bradi3g14470, Bradi4g36540, Bradi3g42633, Bradi1g01130, Bradi1g73060, Bradi5g22611, Bradi5g20456, Bradi2g09060, Bradi1g03283, Bradi2g01207, Bradi2g34000, Bradi3g08770, Bradi5g25480, Bradi4g20660,
Bradi4g21250, Bradi5g01270, Bradi1g35300, Bradi2g25292, Bradi1g19781, Bradi4g10332, Bradi2g00930, Bradi1g46130, Bradi4g12001, Bradi4g23251, Bradi2g01050, Bradi4g40580, Bradi2g17150, Bradi4g28521, Bradi4g40605, Bradi2g24901, Bradi1g52350, Bradi1g51757, Bradi3g43677, Bradi5g05932, Bradi1g29467, Bradi1g38321, Bradi3g23365, Bradi1g69446, Bradi3g00158,
Bradi3g45164, Bradi3g18527, Bradi2g31276, Bradi3g44850, Bradi5g25050, Bradi1g50950, Bradi1g29697, Bradi3g28367, Bradi3g44540, Bradi1g22200, Bradi1g62310, Bradi1g66580, Bradi2g40473, Bradi4g10447, Bradi4g18491, Bradi5g12466, Bradi1g18420, Bradi3g02690, Bradi2g42997, Bradi3g12950, Bradi1g55913, Bradi1g60316, Bradi1g50650, Bradi2g13700, Bradi2g15157,
Bradi4g18352, Bradi1g20067, Bradi2g04723, Bradi4g25447, Bradi1g43447, Bradi1g34807, Bradi3g44863, Bradi2g03850, Bradi1g74607, Bradi4g26140, Bradi3g32620, Bradi3g51690, Bradi1g04226, Bradi4g22015, Bradi1g06511, Bradi3g18500, Bradi3g46480, Bradi1g50965, Bradi1g48286, Bradi1g67030, Bradi4g18368, Bradi4g23963, Bradi2g34407, Bradi1g17230, Bradi1g10710,
Bradi5g19880, Bradi3g03170, Bradi4g13500, Bradi2g39300, Bradi4g25440, Bradi1g56120, Bradi1g30661, Bradi2g59650, Bradi2g01937, Bradi1g51990, Bradi3g57027, Bradi1g52720, Bradi3g56850, Bradi2g50340, Bradi1g16820, Bradi1g51400, Bradi1g43040, Bradi5g20098, Bradi4g00713, Bradi4g36866, Bradi4g01570, Bradi4g13490, Bradi4g06257, Bradi3g03880, Bradi3g27647,
Bradi4g11720, Bradi2g14365, Bradi1g74200, Bradi2g54585, Bradi3g01245, Bradi5g13537, Bradi4g14910, Bradi3g03307, Bradi1g46070, Bradi2g12343, Bradi5g25930, Bradi4g29400, Bradi1g57846, Bradi4g13725, Bradi2g05042, Bradi3g12242, Bradi3g29790, Bradi5g10404, Bradi3g44230, Bradi2g09540, Bradi3g52195, Bradi1g42010, Bradi5g25278, Bradi2g25960, Bradi2g60357,
Bradi4g35070, Bradi1g14050, Bradi3g35535, Bradi1g01310, Bradi2g42137, Bradi1g51460, Bradi4g28706, Bradi5g27061, Bradi2g34162, Bradi5g25490, Bradi2g12247, Bradi4g28230, Bradi3g10410, Bradi4g15375, Bradi2g43080, Bradi4g28097, Bradi4g09351, Bradi2g03567, Bradi1g37576, Bradi2g14530, Bradi1g62572, Bradi2g58332, Bradi1g50470, Bradi2g23300, Bradi3g32010,
Bradi4g40810, Bradi3g26846, Bradi2g50790, Bradi1g71937, Bradi1g31640, Bradi2g57720, Bradi1g52440, Bradi1g08607, Bradi2g61442, Bradi2g42143, Bradi2g02041, Bradi1g61036, Bradi2g32722, Bradi1g68620, Bradi1g59136, Bradi3g55660, Bradi3g18357, Bradi3g54242, Bradi3g02580, Bradi2g16550, Bradi5g08950, Bradi3g36487, Bradi5g27200, Bradi1g47510, Bradi2g43359,
Bradi3g44347, Bradi3g49010, Bradi3g05360, Bradi2g61950, Bradi4g19470, Bradi4g31630, Bradi1g15970, Bradi1g05990, Bradi3g07242, Bradi2g01409, Bradi3g57000, Bradi1g30225, Bradi1g20700, Bradi1g26603, Bradi3g30106, Bradi1g19120, Bradi3g15560, Bradi3g26737, Bradi1g46670, Bradi5g03361, Bradi3g45560, Bradi3g01419, Bradi4g11060, Bradi1g51710, Bradi4g26525,
Bradi2g60940, Bradi3g56120, Bradi4g28565, Bradi1g43087, Bradi1g55693, Bradi1g71150, Bradi3g41200, Bradi1g29077, Bradi2g03520, Bradi4g13864, Bradi4g05520, Bradi2g01702, Bradi3g28784, Bradi4g37460, Bradi2g25533, Bradi2g06885, Bradi3g27735, Bradi4g44205, Bradi3g02795, Bradi2g58000, Bradi2g09860, Bradi3g48330, Bradi1g43271, Bradi3g57225, Bradi1g54545,
Bradi3g06597, Bradi3g04061, Bradi5g24580, Bradi3g58000, Bradi2g57807, Bradi1g27070, Bradi4g07790, Bradi3g17560, Bradi4g03932, Bradi3g05950, Bradi4g34921, Bradi1g24431, Bradi5g09411, Bradi1g65760, Bradi2g33263, Bradi4g13300, Bradi1g16690, Bradi4g01180, Bradi1g46590, Bradi1g21440, Bradi4g30276, Bradi1g39110, Bradi3g39090, Bradi3g02555, Bradi2g04960,
Bradi2g07140, Bradi1g28836, Bradi4g07680, Bradi5g03350, Bradi3g08530, Bradi1g32671, Bradi1g62585, Bradi1g42320, Bradi1g24190, Bradi2g16710, Bradi3g11450, Bradi3g58107, Bradi2g46173, Bradi3g51389, Bradi1g60120, Bradi4g33907, Bradi3g15946, Bradi2g37166, Bradi3g13384, Bradi4g11157, Bradi1g56970, Bradi3g00980, Bradi3g28088, Bradi1g12440, Bradi1g24020,
Bradi1g78063, Bradi2g23138, Bradi2g08655, Bradi1g01330, Bradi2g36550, Bradi3g40470, Bradi1g46750, Bradi3g31350, Bradi1g50962, Bradi2g03985, Bradi1g54780, Bradi3g29430, Bradi3g41180, Bradi4g02000, Bradi1g56057, Bradi3g21270, Bradi2g33300, Bradi4g03980, Bradi3g61056, Bradi1g51164, Bradi1g44420, Bradi5g08816, Bradi1g05020, Bradi1g47570, Bradi2g58565,
Bradi1g71760, Bradi1g43830, Bradi4g37917, Bradi2g42646, Bradi3g39255, Bradi3g48340, Bradi1g69209, Bradi1g64927, Bradi3g01037, Bradi1g52220, Bradi4g10982, Bradi5g10600, Bradi1g56084, Bradi2g03140, Bradi4g39580, Bradi3g10990, Bradi5g09810, Bradi3g43750, Bradi4g04567, Bradi2g50040, Bradi5g16650, Bradi3g32458, Bradi3g19596, Bradi2g62099, Bradi3g12690,
Bradi2g50927, Bradi3g29410, Bradi4g10441, Bradi2g07284, Bradi5g17650, Bradi1g51880, Bradi2g55010, Bradi3g55885, Bradi5g22904, Bradi1g41947, Bradi4g36740, Bradi4g31982, Bradi2g56000, Bradi4g43530, Bradi1g46947, Bradi2g60705, Bradi3g08210, Bradi3g06256, Bradi4g17192, Bradi4g29547, Bradi1g49497, Bradi4g37185, Bradi3g02067, Bradi3g60460, Bradi1g09870,
Bradi3g07280, Bradi1g59140, Bradi2g09380, Bradi2g26355, Bradi3g19490, Bradi2g02920, Bradi2g57887, Bradi1g75810, Bradi1g12060, Bradi1g27110, Bradi3g01310, Bradi1g78475, Bradi5g14540, Bradi2g42910, Bradi1g69810, Bradi4g06630, Bradi1g05170, Bradi3g21565, Bradi4g37263, Bradi5g12650, Bradi2g15710, Bradi4g10621, Bradi2g13030, Bradi1g65782, Bradi5g04681,
Bradi1g31538, Bradi2g10662, Bradi1g01594, Bradi1g11960, Bradi4g38130, Bradi4g38560, Bradi4g00325, Bradi4g24770, Bradi4g06942, Bradi3g17950, Bradi3g51030, Bradi4g40476, Bradi2g56480, Bradi2g01706, Bradi4g03018, Bradi4g29087, Bradi4g06450, Bradi3g55710, Bradi1g03580, Bradi4g00565, Bradi3g50406, Bradi3g42900, Bradi2g09585, Bradi4g05903, Bradi2g62300,
Bradi1g72718, Bradi5g01037, Bradi4g30075, Bradi4g44385, Bradi2g44460, Bradi2g42110, Bradi3g11990, Bradi4g42627, Bradi1g23560, Bradi4g31212, Bradi3g02270, Bradi1g39044, Bradi2g57770, Bradi1g02697, Bradi3g03824, Bradi3g43090, Bradi1g42280, Bradi2g39610, Bradi3g35155, Bradi3g36620, Bradi1g14030, Bradi1g14910, Bradi2g24045, Bradi2g07650, Bradi4g04860,
Bradi1g20160, Bradi1g66177, Bradi3g26410, Bradi3g56421, Bradi3g02330, Bradi1g64210, Bradi2g36893, Bradi4g14010, Bradi1g51040, Bradi2g20897, Bradi1g11101, Bradi1g45680, Bradi2g14801, Bradi3g37825, Bradi1g06010, Bradi1g64200, Bradi3g19042, Bradi3g53334, Bradi1g26940, Bradi1g02640, Bradi3g05020, Bradi1g71624, Bradi5g17470, Bradi4g45030, Bradi4g39120,
Bradi2g12255, Bradi2g53790, Bradi4g42510, Bradi5g25407, Bradi2g57692, Bradi2g35578, Bradi1g24000, Bradi5g06127, Bradi3g36980, Bradi1g14670, Bradi1g13827, Bradi1g59020, Bradi1g36242, Bradi1g31765, Bradi1g05960, Bradi1g65480, Bradi4g41200, Bradi1g30648, Bradi3g35618, Bradi1g74510, Bradi4g44110, Bradi1g23762, Bradi4g25243, Bradi3g18754, Bradi1g32945,
Bradi4g03710, Bradi2g01817, Bradi4g37360, Bradi3g41140, Bradi4g45065, Bradi2g42650, Bradi1g05090, Bradi5g22532, Bradi5g09265, Bradi3g14600, Bradi1g04460, Bradi1g35755, Bradi2g48920, Bradi5g18260, Bradi4g21210, Bradi1g10058, Bradi3g32810, Bradi3g25640, Bradi3g56045, Bradi3g45960, Bradi1g06810, Bradi1g01160, Bradi1g04970, Bradi2g16371, Bradi2g38183,
Bradi2g54360, Bradi3g48210, Bradi2g26287, Bradi1g18140, Bradi1g53756, Bradi1g67570, Bradi2g16981, Bradi3g03894, Bradi4g26390, Bradi3g04681, Bradi1g03670, Bradi1g04679, Bradi1g29427, Bradi1g10475, Bradi3g59270, Bradi1g73950, Bradi3g60667, Bradi1g55427, Bradi4g01170, Bradi4g10110, Bradi2g23761, Bradi3g15067, Bradi3g33790, Bradi3g38277, Bradi4g20986,
Bradi2g44854, Bradi2g31576, Bradi4g43080, Bradi3g46500, Bradi2g17451, Bradi3g41720, Bradi2g03820, Bradi1g15317, Bradi3g01730, Bradi3g02000, Bradi3g23345, Bradi3g15270, Bradi3g40880, Bradi5g01686, Bradi3g01360, Bradi3g11512, Bradi3g40736, Bradi2g46910, Bradi1g41780, Bradi5g22930, Bradi3g45677, Bradi1g19540, Bradi2g26633, Bradi1g45886, Bradi2g01698,
Bradi2g62566, Bradi1g19260, Bradi3g52547, Bradi4g04640, Bradi1g71517, Bradi3g33582, Bradi2g15250, Bradi2g50395, Bradi2g38877, Bradi3g61050, Bradi5g09984, Bradi5g25512, Bradi3g56995, Bradi5g15325, Bradi3g44370, Bradi5g05967, Bradi3g18175, Bradi4g39742, Bradi2g18110, Bradi4g38030, Bradi5g17045, Bradi5g02832, Bradi1g54807, Bradi4g23684, Bradi2g38823,
Bradi1g64448, Bradi3g45997, Bradi1g27250, Bradi4g07210, Bradi4g14220, Bradi5g03062, Bradi4g36900, Bradi1g53800, Bradi5g10421, Bradi3g04554, Bradi41430s00100, Bradi4g04730, Bradi4g35642, Bradi2g56347, Bradi3g39640, Bradi4g40160, Bradi5g21933, Bradi2g20510, Bradi1g18476, Bradi5g03460, Bradi2g06413, Bradi3g60352, Bradi3g11042, Bradi5g22790, Bradi4g36780,
Bradi1g19640, Bradi4g15781, Bradi1g00860, Bradi2g35510, Bradi1g00567, Bradi3g18312, Bradi1g10200, Bradi4g06330, Bradi4g38900, Bradi3g10610, Bradi4g11810, Bradi4g42160, Bradi1g00222, Bradi3g41330, Bradi4g02836, Bradi3g32336, Bradi4g35590, Bradi5g02990, Bradi3g05270, Bradi1g76726, Bradi2g09700, Bradi4g12639, Bradi1g10880, Bradi3g31541, Bradi5g14736,
Bradi1g56660, Bradi1g31721, Bradi1g02450, Bradi1g19560, Bradi2g25250, Bradi3g50810, Bradi4g05810, Bradi3g05945, Bradi3g28580, Bradi3g00721, Bradi2g00443, Bradi3g50780, Bradi4g32460, Bradi3g38730, Bradi2g47380, Bradi3g11594, Bradi4g24707, Bradi1g19030, Bradi1g28447, Bradi4g07708, Bradi3g52510, Bradi1g76520, Bradi1g59795, Bradi4g17400, Bradi1g32726,
Bradi1g59340, Bradi3g17033, Bradi5g20950, Bradi5g01153, Bradi1g65433, Bradi3g16280, Bradi4g27470, Bradi1g37000, Bradi3g54280, Bradi1g35905, Bradi3g34176, Bradi4g26373, Bradi3g13980, Bradi2g21444, Bradi1g58860, Bradi3g38144, Bradi5g25920, Bradi3g50047, Bradi3g04370, Bradi3g02087, Bradi4g02970, Bradi1g03185, Bradi3g11500, Bradi3g52650, Bradi4g13777,
Bradi2g39900, Bradi3g27232, Bradi1g49306, Bradi1g00491, Bradi1g42111, Bradi1g17630, Bradi3g19160, Bradi3g27541, Bradi4g06890, Bradi5g16253, Bradi3g21471, Bradi4g27251, Bradi2g38726, Bradi1g51601, Bradi1g64453, Bradi5g22484, Bradi4g16700, Bradi4g32820, Bradi3g40651, Bradi1g31987, Bradi1g16730, Bradi4g01990, Bradi3g59135, Bradi3g05060, Bradi4g07945,
Bradi2g38960, Bradi4g00772, Bradi1g55245, Bradi1g10017, Bradi3g19947, Bradi3g42050, Bradi1g14493, Bradi3g39457, Bradi1g07492, Bradi1g54000, Bradi4g03185, Bradi2g50330, Bradi4g37940, Bradi3g29293, Bradi1g54570, Bradi1g53100, Bradi1g53482, Bradi5g13000, Bradi1g17340, Bradi1g20290, Bradi1g11530, Bradi1g22990, Bradi4g13802, Bradi4g04560, Bradi4g23722,
Bradi1g56704, Bradi3g03317, Bradi2g12870, Bradi2g62140, Bradi1g58780, Bradi3g03607, Bradi5g18970, Bradi3g15400, Bradi5g15640, Bradi2g30460, Bradi4g26470, Bradi2g35790, Bradi1g28031, Bradi1g48625, Bradi3g56490, Bradi3g09870, Bradi3g11408, Bradi4g24260, Bradi3g06067, Bradi1g15370, Bradi2g10720, Bradi1g39363, Bradi4g13460, Bradi2g57330, Bradi4g07075,
Bradi4g09794, Bradi4g26330, Bradi3g55230, Bradi3g25093, Bradi3g32980, Bradi2g37230, Bradi2g19880, Bradi1g44276, Bradi1g47585, Bradi4g26342, Bradi5g23285, Bradi2g26930, Bradi1g55517, Bradi1g58956, Bradi4g25199, Bradi5g11082, Bradi1g69130, Bradi3g21190, Bradi3g22560, Bradi3g00690, Bradi4g43280, Bradi1g31090, Bradi2g24896, Bradi5g24630, Bradi2g28890,
Bradi2g16840, Bradi1g29215, Bradi3g18520, Bradi3g03817, Bradi3g06770, Bradi1g55110, Bradi1g69880, Bradi5g06554, Bradi2g00423, Bradi4g20011, Bradi3g38747, Bradi2g56815, Bradi3g27170, Bradi1g04503, Bradi1g16560, Bradi1g14740, Bradi2g34200, Bradi5g01730, Bradi4g00330, Bradi1g01150, Bradi3g51990, Bradi2g50800, Bradi3g15430, Bradi1g70965, Bradi1g00920,
Bradi2g35463, Bradi5g23280, Bradi1g20423, Bradi1g70307, Bradi4g34370, Bradi3g43766, Bradi1g04050, Bradi2g22650, Bradi4g43130, Bradi1g14190, Bradi3g19180, Bradi2g17435, Bradi2g10900, Bradi4g11116, Bradi3g52070, Bradi3g43900, Bradi4g00410, Bradi4g09976, Bradi5g19590, Bradi1g27191, Bradi1g34780, Bradi4g16607, Bradi1g43637, Bradi1g54830, Bradi5g24930,
Bradi4g24690, Bradi3g44500, Bradi3g46320, Bradi1g21730, Bradi4g43820, Bradi1g17745, Bradi4g15700, Bradi3g04391, Bradi4g44200, Bradi1g27115, Bradi1g58802, Bradi1g46510, Bradi4g12080, Bradi3g25925, Bradi3g40773, Bradi3g05091, Bradi5g08363, Bradi4g14285, Bradi1g55820, Bradi1g45940, Bradi2g18370, Bradi1g25630, Bradi2g31937, Bradi1g37544, Bradi3g40131,
Bradi1g31060, Bradi5g02423, Bradi3g13930, Bradi2g35820, Bradi2g02817, Bradi1g02080, Bradi4g07197, Bradi4g06611, Bradi1g48939, Bradi1g08310, Bradi4g07930, Bradi3g13660, Bradi1g61653, Bradi1g50245, Bradi4g17233, Bradi3g42020, Bradi5g15767, Bradi1g55814, Bradi2g58967, Bradi1g33843, Bradi3g48970, Bradi3g61021, Bradi2g44340, Bradi3g25637, Bradi2g35965,
Bradi1g51350, Bradi3g03810, Bradi5g12670, Bradi1g49220, Bradi2g40790, Bradi1g67942, Bradi1g47523, Bradi3g28065, Bradi3g09660, Bradi4g01235, Bradi4g30827, Bradi3g04170, Bradi3g32427, Bradi3g29980, Bradi1g01180, Bradi1g34793, Bradi4g26900, Bradi4g13807, Bradi2g60161, Bradi2g33610, Bradi2g14640, Bradi1g72710, Bradi1g77013, Bradi4g39360, Bradi1g21850,
Bradi1g17620, Bradi1g54592, Bradi4g21741, Bradi2g25455, Bradi1g15360, Bradi2g46860, Bradi1g48230, Bradi4g24670, Bradi3g38045, Bradi5g02047, Bradi2g31087, Bradi2g25755, Bradi5g12690, Bradi4g41332, Bradi3g29100, Bradi4g06240, Bradi1g45864, Bradi4g11630, Bradi3g55890, Bradi3g53601, Bradi1g49253, Bradi2g14923, Bradi1g19052, Bradi1g14990, Bradi2g43870,
Bradi1g47710, Bradi1g74940, Bradi3g37090, Bradi2g16520, Bradi4g22615, Bradi4g00880, Bradi1g00630, Bradi5g15950, Bradi3g61045, Bradi1g20810, Bradi5g08913, Bradi4g09180, Bradi4g09997, Bradi1g42478, Bradi2g59267, Bradi3g30127, Bradi5g13053, Bradi2g04940, Bradi1g29740, Bradi3g03330, Bradi4g42496, Bradi5g23000, Bradi3g14040, Bradi3g21093, Bradi3g07929,
Bradi5g20630, Bradi3g11437, Bradi3g55530, Bradi4g14980, Bradi3g28630, Bradi4g21680, Bradi1g42294, Bradi3g59460, Bradi5g15734, Bradi4g10130, Bradi2g19805, Bradi4g43760, Bradi4g40001, Bradi3g50100, Bradi1g68940, Bradi2g55660, Bradi3g14520, Bradi3g46100, Bradi1g47690, Bradi2g39285, Bradi3g14555, Bradi3g46110, Bradi1g03355, Bradi1g60921, Bradi2g19240,
Bradi3g48875, Bradi3g05112, Bradi2g37580, Bradi3g17981, Bradi2g02500, Bradi2g01520, Bradi2g27322, Bradi1g58767, Bradi2g05798, Bradi1g29980, Bradi2g60080, Bradi1g34490, Bradi4g24661, Bradi5g26110, Bradi2g49371, Bradi1g30350, Bradi1g07570, Bradi4g34918, Bradi3g52040, Bradi2g27790, Bradi3g10941, Bradi2g02910, Bradi4g32027, Bradi4g06063, Bradi4g24867,
Bradi5g25185, Bradi3g37480, Bradi1g26607, Bradi5g17027, Bradi2g04950, Bradi1g07760, Bradi3g13040, Bradi1g28050, Bradi4g24203, Bradi4g36380, Bradi2g31733, Bradi2g39622, Bradi2g44600, Bradi1g69136, Bradi1g58592, Bradi1g65180, Bradi1g78050, Bradi3g29087, Bradi1g74220, Bradi3g17302, Bradi1g44386, Bradi4g42930, Bradi1g64440, Bradi3g45130, Bradi5g00880,
Bradi2g39170, Bradi1g46960, Bradi3g12920, Bradi4g07510, Bradi1g30720, Bradi2g04737, Bradi4g11597, Bradi2g62094, Bradi2g26958, Bradi5g12510, Bradi1g70390, Bradi4g42140, Bradi3g19850, Bradi2g22300, Bradi3g34134, Bradi1g56580, Bradi1g71495, Bradi5g12912, Bradi2g10557, Bradi2g49430, Bradi4g42393, Bradi1g51220, Bradi1g62100, Bradi2g22923, Bradi2g33205,
Bradi5g03666, Bradi1g12540, Bradi3g17476, Bradi1g75820, Bradi4g21270, Bradi1g32010, Bradi1g65950, Bradi5g23710, Bradi2g42530, Bradi1g44520, Bradi5g20490, Bradi2g06135, Bradi4g30200, Bradi5g03565, Bradi3g17200, Bradi4g38980, Bradi3g47466, Bradi1g06884, Bradi1g18390, Bradi1g31615, Bradi5g21200, Bradi2g38020, Bradi2g34866, Bradi4g41942, Bradi2g13510,
Bradi1g02505, Bradi1g07611, Bradi3g34840, Bradi5g22356, Bradi1g68550, Bradi1g77560, Bradi2g14680, Bradi4g13504, Bradi4g05435, Bradi3g35790, Bradi1g36907, Bradi1g51680, Bradi5g10110, Bradi2g09177, Bradi3g10798, Bradi3g41284, Bradi2g01180, Bradi4g13960, Bradi3g27933, Bradi3g56240, Bradi1g59280, Bradi4g42671, Bradi3g16700, Bradi3g14722, Bradi1g08357,
Bradi2g61760, Bradi3g01390, Bradi3g25298, Bradi3g32653, Bradi1g08690, Bradi3g17000, Bradi1g51056, Bradi1g44750, Bradi1g58151, Bradi1g50745, Bradi4g10107, Bradi5g09030, Bradi4g06360, Bradi3g46070, Bradi1g22781, Bradi2g62078, Bradi2g24952, Bradi1g34162, Bradi1g08950, Bradi4g26660, Bradi4g01065, Bradi4g14730, Bradi2g53425, Bradi1g29710, Bradi3g33885,
Bradi3g60890, Bradi2g61636, Bradi5g00840, Bradi2g45147, Bradi1g07450, Bradi1g22580, Bradi1g72900, Bradi1g63480, Bradi1g58882, Bradi2g42500, Bradi4g10051, Bradi1g37915, Bradi5g26987, Bradi4g28690, Bradi3g09180, Bradi2g26390, Bradi3g16967, Bradi3g32600, Bradi1g48785, Bradi4g38176, Bradi1g73445, Bradi1g78801, Bradi2g39616, Bradi3g45005, Bradi1g77200,
Bradi1g59870, Bradi2g25076, Bradi1g17390, Bradi1g32890, Bradi2g47267, Bradi1g11340, Bradi2g08850, Bradi1g10850, Bradi5g09575, Bradi1g62740, Bradi5g14710, Bradi3g20597, Bradi1g17750, Bradi2g49460, Bradi3g02190, Bradi1g43940, Bradi5g02490, Bradi1g59620, Bradi4g16267, Bradi3g12497, Bradi2g15700, Bradi1g59130, Bradi4g26420, Bradi1g73873, Bradi2g57942,
Bradi1g12477, Bradi2g54927, Bradi1g16602, Bradi1g62250, Bradi2g02450, Bradi4g28680, Bradi1g38380, Bradi1g66390, Bradi4g05995, Bradi3g18410, Bradi3g40510, Bradi3g48990, Bradi2g01010, Bradi4g22160, Bradi1g48690, Bradi3g11060, Bradi4g24180, Bradi5g07321, Bradi1g66258, Bradi2g36090, Bradi4g23380, Bradi1g61186, Bradi2g59790, Bradi5g25790, Bradi4g22988,
Bradi1g37290, Bradi5g01482, Bradi1g44605, Bradi1g30270, Bradi4g10426, Bradi1g17615, Bradi1g06772, Bradi5g16590, Bradi2g11652, Bradi4g04073, Bradi5g15352, Bradi1g56890, Bradi4g33650, Bradi5g17600, Bradi1g14620, Bradi1g55790, Bradi3g02950, Bradi1g58690, Bradi3g47537, Bradi1g65501, Bradi4g39174, Bradi1g33223, Bradi2g49200, Bradi1g12560, Bradi1g50313,
Bradi3g32910, Bradi1g23297, Bradi1g30490, Bradi1g74962, Bradi3g45760, Bradi4g37943, Bradi1g02187, Bradi4g22420, Bradi3g05720, Bradi1g26857, Bradi4g00380, Bradi4g02556, Bradi5g24570, Bradi2g31735, Bradi4g10013, Bradi5g26782, Bradi4g38370, Bradi1g11010, Bradi1g53140, Bradi3g14096, Bradi5g15456, Bradi4g28334, Bradi3g32605, Bradi5g22810, Bradi5g03933,
Bradi4g12060, Bradi5g19471, Bradi1g30865, Bradi3g07775, Bradi4g09910, Bradi5g26541, Bradi3g36130, Bradi1g65390, Bradi5g27050, Bradi3g36000, Bradi2g27945, Bradi1g09290, Bradi3g56972, Bradi2g61500, Bradi3g12610, Bradi4g14028, Bradi1g53370, Bradi5g25113, Bradi2g16030, Bradi2g15152, Bradi4g04504, Bradi1g37780, Bradi4g35611, Bradi3g17410, Bradi2g41451,
Bradi3g54557, Bradi1g19480, Bradi4g43070, Bradi3g48271, Bradi5g06147, Bradi3g10750, Bradi2g31907, Bradi3g60150, Bradi5g02326, Bradi3g54253, Bradi2g40030, Bradi4g36070, Bradi3g54040, Bradi2g45987, Bradi2g13430, Bradi5g03661, Bradi2g02640, Bradi3g18745, Bradi3g40900, Bradi3g31597, Bradi1g05030, Bradi4g02554, Bradi1g35483, Bradi4g02877, Bradi4g41740,
Bradi5g07170, Bradi3g47417, Bradi4g24522, Bradi1g34940, Bradi2g50142, Bradi2g43720, Bradi4g26275, Bradi3g41740, Bradi2g38166, Bradi4g25880, Bradi3g03230, Bradi4g25930, Bradi2g16364, Bradi4g22180, Bradi1g02130, Bradi2g15606, Bradi1g63003, Bradi3g11492, Bradi1g64870, Bradi3g53200, Bradi3g45434, Bradi2g03910, Bradi2g08905, Bradi1g78370, Bradi3g41286,
Bradi3g21013, Bradi1g60040, Bradi2g06467, Bradi4g35500, Bradi1g08510, Bradi5g27065, Bradi1g34838, Bradi4g16682, Bradi5g05900, Bradi3g54807, Bradi2g43357, Bradi1g78450, Bradi2g17496, Bradi5g10820, Bradi4g44448, Bradi4g41973, Bradi4g05781, Bradi3g53770, Bradi3g61028, Bradi2g03760, Bradi2g17570, Bradi1g08530, Bradi4g22520, Bradi2g07668, Bradi4g34924,
Bradi2g01870, Bradi3g19611, Bradi3g32610, Bradi5g25880, Bradi2g20580, Bradi1g32430, Bradi2g17054, Bradi2g14760, Bradi2g60395, Bradi3g02670, Bradi1g51592, Bradi1g18632, Bradi3g06911, Bradi3g17956, Bradi1g42410, Bradi4g39526, Bradi2g12326, Bradi2g00960, Bradi2g36210, Bradi1g49050, Bradi5g26961, Bradi3g21620, Bradi4g38242, Bradi1g57370, Bradi2g60620,
Bradi3g27071, Bradi3g05660, Bradi4g02168, Bradi2g15147, Bradi5g19266, Bradi1g58852, Bradi3g04611, Bradi5g08875, Bradi2g41288, Bradi4g06263, Bradi3g15140, Bradi3g56710, Bradi2g41330, Bradi1g31000, Bradi1g08940, Bradi5g20422, Bradi1g61440, Bradi2g36534, Bradi4g24959, Bradi5g02000, Bradi4g06200, Bradi4g04840, Bradi3g57917, Bradi5g11846, Bradi4g04344,
Bradi2g30625, Bradi1g48173, Bradi4g36460, Bradi5g26396, Bradi5g15880, Bradi4g38890, Bradi1g27150, Bradi3g52500, Bradi3g51010, Bradi4g04656, Bradi2g32920, Bradi1g10380, Bradi4g11127, Bradi4g42445, Bradi2g47406, Bradi2g62095, Bradi2g21942, Bradi3g41007, Bradi5g00516, Bradi4g42437, Bradi5g12570, Bradi3g08035, Bradi4g42126, Bradi4g25998, Bradi4g09982,
Bradi4g36965, Bradi4g09312, Bradi5g18044, Bradi1g47563, Bradi2g02456, Bradi3g20170, Bradi1g12063, Bradi4g03260, Bradi2g33340, Bradi3g36167, Bradi5g22440, Bradi1g31510, Bradi2g13032, Bradi1g30900, Bradi2g36057, Bradi3g30712, Bradi1g14615, Bradi4g09827, Bradi1g13833, Bradi2g28296, Bradi4g44157, Bradi4g22904, Bradi3g31580, Bradi5g25240, Bradi2g62091,
Bradi2g14082, Bradi1g32570, Bradi1g30667, Bradi4g32100, Bradi5g04111, Bradi3g26190, Bradi2g19147, Bradi4g06230, Bradi2g32560, Bradi2g17702
